Coenzyme metabolism > pyridoxalphosphate biosynthesis > salvage biosynthetic pathway
Dioscorea dumetorum, MapMan bin assignment (PLAZA 5.0)

Identifier: 7.7.2
Parent bin: Coenzyme metabolism > pyridoxalphosphate biosynthesis
Child terms with annotated genes: Coenzyme metabolism > pyridoxalphosphate biosynthesis > salvage biosynthetic pathway > pyridoxal kinase (SNO1/SOS4) (1)

Coenzyme metabolism > pyridoxalphosphate biosynthesis > salvage biosynthetic pathway > pyridoxal kinase (SNO1/SOS4) (1):
- DDU512G0316
